Organism: Carica papaya
Source: MapMan bin assignment (PLAZA 5.0)

Genes assigned to this bin (6):
Cpa.g.c29031.3, Cpa.g.sc113.45, Cpa.g.sc115.22, Cpa.g.sc146.18, Cpa.g.sc26.127, Cpa.g.sc26.243

MapMan bin: RNA processing > RNA modification > pseudouridylation > tRNA pseudouridine synthase (TruA)
Identifier: 16.5.3.1
Parent bin: RNA processing > RNA modification > pseudouridylation
